Organism: Spirodela polyrhiza
Source: MapMan bin assignment (PLAZA 5.0)

Subgroup 1 (17):
Spipo0G0032200, Spipo0G0098000, Spipo0G0185600, Spipo12G0063000, Spipo13G0044400, Spipo16G0055200, Spipo1G0049900, Spipo1G0061100, Spipo26G0023100, Spipo26G0026500, Spipo31G0005500, Spipo4G0062300, Spipo4G0074800, Spipo5G0000900, Spipo7G0053900, Spipo8G0048600, Spipo9G0041600

Subgroup 2 (1):
Spipo0G0020800

Subgroup 3 (8):
Spipo0G0123100 Spipo0G0165900 Spipo11G0036600 Spipo13G0004800 Spipo16G0014200 Spipo18G0031000 Spipo19G0026300 Spipo1G0085000

Subgroup 4 (2):
Spipo22G0024800, Spipo7G0001600

Subgroup 5 (3):
Spipo7G0021400, Spipo7G0049400, Spipo7G0056800

MapMan bin: RNA biosynthesis > transcriptional regulation > B3  transcription factor superfamily
Identifier: 15.5.5
Parent bin: RNA biosynthesis > transcriptional regulation
Child terms with annotated genes: RNA biosynthesis > transcriptional regulation > B3  transcription factor superfamily > transcription factor (ARF) (17); RNA biosynthesis > transcriptional regulation > B3  transcription factor superfamily > transcription factor (REM) (1); RNA biosynthesis > transcriptional regulation > B3  transcription factor superfamily > transcription factor (RAV/NGATHA) (8); RNA biosynthesis > transcriptional regulation > B3  transcription factor superfamily > transcription factor (LAV-VAL) (2); RNA biosynthesis > transcriptional regulation > B3  transcription factor superfamily > transcription factor (LAV-ABI3) (3)
